Pathway: Cornified envelope formation - Sphingomonas xanthus
KEGG pathway sxa04382
Organism: Sphingomonas xanthus (Prokaryotes > Bacteria > Alphaproteobacteria > Sphingomonas)
Projected from a reference pathway through KEGG orthologs, so not all of it need apply to this organism.
Class: Organismal Systems > Development and regeneration

Genes
  FMM02_07695: aminotransferase class I/II-fold pyridoxal phosphate-dependent enzyme [K00654; EC 2.3.1.50]
  hutH (FMM02_08250): histidine ammonia-lyase [K01745; EC 4.3.1.3]
